Organism: Vaccinium macrocarpon
Source: MapMan bin assignment (PLAZA 5.0)

Genes assigned to this bin (1):
- vmacro05580

MapMan bin: Cell cycle organisation > germline development > embryogenesis > regulatory factor (GEX3)
Identifier: 13.7.4.2
Parent bin: Cell cycle organisation > germline development > embryogenesis
